Organism: Streptomyces lydicamycinicus. Proteins placed by automatic annotation (unreviewed entries).

Sub-pathway: alpha-ribazole from 5,6-dimethylbenzimidazole
Step 1 of 2: nicotinate-nucleotide--dimethylbenzimidazole phosphoribosyltransferase (EC 2.4.2.21). Genes: cobT (TPA0598_06_01350, A0A0P4RAG1), cobT (TPA0598_12_00100, A0A0P4RHH5)
  5,6-dimethylbenzimidazole + nicotinate beta-D-ribonucleotide = alpha-ribazole 5'-phosphate + nicotinate + H(+) [RHEA:11196]

Pathway: alpha-ribazole biosynthesis (nucleoside biosynthesis) in Streptomyces lydicamycinicus.
